Vibrio campbellii LB314

Carbohydrate-active enzymes of this genome, by CAZy family (locus or protein name [GenBank protein]).
Taxonomy ID: 680
Lineage: cellular organisms; Bacteria; Pseudomonadati; Pseudomonadota; Gammaproteobacteria; Vibrionales; Vibrionaceae; Vibrio; Vibrio harveyi group
Glycoside Hydrolases (GH) in 66 proteins; GlycosylTransferases (GT) in 35 proteins; Carbohydrate Esterases (CE) in 3 proteins; Auxiliary Activitys (AA) in 2 proteins; Carbohydrate-Binding Modules (CBM) in 28 proteins

GH1 (2): ACI3L6_17395 [XKJ93222.1]; ACI3L6_18120 [XKJ93355.1]
GH2 (3): ACI3L6_10470 (EbgA) [XKJ89600.1]; ACI3L6_24500 [XKJ92830.1]; ACI3L6_08500 [XKJ89223.1]
GH3 (4): ACI3L6_06840 [XKJ91829.1]; ACI3L6_17465 [XKJ93236.1]; ACI3L6_16725 [XKJ93091.1]; ACI3L6_00655 (NagZ) [XKJ90680.1]
GH4 (3): ACI3L6_09740 [XKJ89461.1]; ACI3L6_16595 [XKJ93066.1]; ACI3L6_11765 [XKJ89823.1]
GH8 (1): ACI3L6_02100 (BcsZ) [XKJ90930.1]
GH9 (1): ACI3L6_10905 [XKJ89684.1]
GH13 (6): ACI3L6_16390 [XKJ93025.1]; ACI3L6_16055 [XKJ92963.1]; ACI3L6_22080 (AmyS) [XKJ92368.1]; ACI3L6_19670 [XKJ93653.1]; ACI3L6_16165 [XKJ92984.1]; ACI3L6_01540 (TreC) [XKJ90843.1]
GH18 (1): ACI3L6_23460 [XKJ92630.1]
GH18+CBM5 (1): ACI3L6_17340 [XKJ93211.1]
GH18+CBM73 (1): ACI3L6_22210 [XKJ92389.1]
GH19 (1): ACI3L6_22570 [XKJ92459.1]
GH19+CBM5 (1): ACI3L6_01060 [XKJ90753.1]
GH20 (3): ACI3L6_01850 [XKJ90883.1]; ACI3L6_23770 [XKJ92690.1]; ACI3L6_10915 [XKJ89686.1]
GH23 (7): ACI3L6_00710 [XKJ90691.1]; ACI3L6_10405 (MltC) [XKJ89587.1]; ACI3L6_18460 [XKJ93836.1]; ACI3L6_03780 [XKJ91245.1]; ACI3L6_00685 [XKJ90686.1]; ACI3L6_01305 (MltF) [XKJ90796.1]; ACI3L6_11635 (MltC) [XKJ89817.1]
GH23+CBM50+CBM50+CBM50 (1): ACI3L6_09935 [XKJ89498.1]
GH24 (1): ACI3L6_14570 [XKJ90293.1]
GH36 (2): ACI3L6_08485 [XKJ89220.1]; ACI3L6_04140 [XKJ91316.1]
GH38 (2): ACI3L6_16395 [XKJ93026.1]; ACI3L6_05425 [XKJ91560.1]
GH63 (2): ACI3L6_17660 (YgjK) [XKJ93275.1]; ACI3L6_10490 (YgjK) [XKJ89604.1]
GH73 (1): ACI3L6_01980 (FlgJ) [XKJ90907.1]
GH77 (1): ACI3L6_16070 (MalQ) [XKJ92966.1]
GH92 (5): ACI3L6_24775 [XKJ92882.1]; ACI3L6_24755 [XKJ92878.1]; ACI3L6_24765 [XKJ92880.1]; ACI3L6_24770 [XKJ92881.1]; ACI3L6_24760 [XKJ92879.1]
GH94 (2): ACI3L6_10920 [XKJ89687.1]; ACI3L6_06870 [XKJ91835.1]
GH102 (1): ACI3L6_10290 (MltA) [XKJ89566.1]
GH103 (1): ACI3L6_02455 [XKJ90999.1]
GH149 (1): ACI3L6_17440 [XKJ93231.1]
GH192 (1): ACI3L6_06885 [XKJ91838.1]
GHnc (3): ACI3L6_05895 [XKJ91650.1]; ACI3L6_02495 [XKJ91006.1]; ACI3L6_11155 [XKJ92068.1]
GT1 (1): ACI3L6_15790 [XKJ90527.1]
GT2 (9): ACI3L6_08295 [XKJ89184.1]; ACI3L6_02090 (BcsA) [XKJ90928.1]; ACI3L6_03410 [XKJ91175.1]; ACI3L6_03405 [XKJ91174.1]; ACI3L6_15125 [XKJ90399.1]; ACI3L6_05560 [XKJ91586.1]; ACI3L6_04405 [XKJ91366.1]; ACI3L6_15065 [XKJ90388.1]; ACI3L6_16465 [XKJ93040.1]
GT4 (9): ACI3L6_15060 [XKJ90387.1]; ACI3L6_05600 [XKJ91593.1]; ACI3L6_19455 [XKJ93610.1]; ACI3L6_15230 [XKJ90419.1]; ACI3L6_15200 [XKJ90413.1]; ACI3L6_19440 [XKJ93844.1]; ACI3L6_05595 [XKJ91592.1]; ACI3L6_05590 [XKJ91591.1]; ACI3L6_05565 [XKJ91587.1]
GT5 (1): ACI3L6_03145 (GlgA) [XKJ91126.1]
GT9 (2): ACI3L6_15070 [XKJ90389.1]; ACI3L6_15135 (WaaF) [XKJ90401.1]
GT19 (1): ACI3L6_09980 (LpxB) [XKJ89507.1]
GT28 (1): ACI3L6_00245 (MurG) [XKJ90602.1]
GT30 (1): ACI3L6_15130 (WaaA) [XKJ90400.1]
GT35 (1): ACI3L6_16075 [XKJ92967.1]
GT51 (3): ACI3L6_16060 (MtgA) [XKJ92964.1]; ACI3L6_12370 [XKJ89929.1]; ACI3L6_10970 (MrcB) [XKJ89697.1]
GT119 (3): ACI3L6_16990 (RodA) [XKJ93142.1]; ACI3L6_01580 (RodA) [XKJ90851.1]; ACI3L6_00240 (FtsW) [XKJ90601.1]
GT121 (1): ACI3L6_05580 [XKJ91590.1]
GTnc (2): ACI3L6_15100 (PseG) [XKJ90395.1]; ACI3L6_05575 [XKJ91589.1]
CE4+CBM12+CBM12 (1): ACI3L6_11785 (CoD) [XKJ89827.1]
CE9 (1): ACI3L6_02215 (NagA) [XKJ90953.1]
CE11 (1): ACI3L6_00270 (LpxC) [XKJ90607.1]
AA10+CBM5 (2): ACI3L6_17585 [XKJ93260.1]; ACI3L6_05355 [XKJ91547.1]
CBM5 (3): ACI3L6_16450 [XKJ93037.1]; ACI3L6_19305 [XKJ93582.1]; ACI3L6_05375 [XKJ91551.1]
CBM5+CBM5 (1): ACI3L6_05370 [XKJ91550.1]
CBM5+CBM73 (1): ACI3L6_06240 [XKJ91718.1]
CBM5+CBM73+GH18 (1): ACI3L6_10145 [XKJ89538.1]
CBM5+GH18+CBM5 (1): ACI3L6_21400 [XKJ92243.1]
CBM12 (1): ACI3L6_06895 [XKJ91840.1]
CBM32 (1): ACI3L6_13700 [XKJ90143.1]
CBM34+GH13 (1): ACI3L6_08835 (MalZ) [XKJ89287.1]
CBM41+CBM48+GH13 (1): ACI3L6_16155 (PulA) [XKJ92982.1]
CBM48+GH13 (2): ACI3L6_16185 (GlgX) [XKJ92988.1]; ACI3L6_16065 (GlgB) [XKJ92965.1]
CBM50 (2): ACI3L6_14185 [XKJ90229.1]; ACI3L6_11285 [XKJ89748.1]
CBM50+CBM50+CBM50 (1): ACI3L6_12680 [XKJ89987.1]
CBM69 (1): ACI3L6_16170 [XKJ92985.1]
CBM73+GH18 (1): ACI3L6_20980 [XKJ92168.1]